Tetrahydrofolate biosynthesis in Geopseudomonas sagittaria

Class: Cofactor biosynthesis. Proteins placed by automatic annotation (unreviewed entries).

Sub-pathway: 2-amino-4-hydroxy-6-hydroxymethyl-7,8-dihydropteridine diphosphate from 7,8-dihydroneopterin triphosphate
Step 3 of 4: dihydroneopterin aldolase (EC 4.1.2.25); 7,8-dihydroneopterin epimerase (EC 5.1.99.8). Genes: SAMN05216229_10842 (A0A1I5UCW5)
  7,8-dihydroneopterin = 6-hydroxymethyl-7,8-dihydropterin + glycolaldehyde [RHEA:10540]
  7,8-dihydroneopterin = 7,8-dihydromonapterin [RHEA:45328]

Sub-pathway: 7,8-dihydrofolate from 2-amino-4-hydroxy-6-hydroxymethyl-7,8-dihydropteridine diphosphate and 4-aminobenzoate
Step 1 of 2: dihydropteroate synthase (EC 2.5.1.15). Genes: SAMN05216229_10452 (A0A1I5RW88)
  (7,8-dihydropterin-6-yl)methyl diphosphate + 4-aminobenzoate = 7,8-dihydropteroate + diphosphate [RHEA:19949]
Step 2 of 2: tetrahydrofolate synthase (EC 6.3.2.17); dihydrofolate synthase (EC 6.3.2.12). Genes: SAMN05216229_11154 (A0A1I5VNB4)
  (6S)-5,6,7,8-tetrahydrofolyl-(gamma-L-Glu)(n) + L-glutamate + ATP = (6S)-5,6,7,8-tetrahydrofolyl-(gamma-L-Glu)(n+1) + ADP + phosphate + H(+) [RHEA:10580]
  7,8-dihydropteroate + L-glutamate + ATP = 7,8-dihydrofolate + ADP + phosphate + H(+) [RHEA:23584]
  (6R)-5,10-methylenetetrahydrofolyl-(gamma-L-Glu)(n) + L-glutamate + ATP = (6R)-5,10-methylenetetrahydrofolyl-(gamma-L-Glu)(n+1) + ADP + phosphate + H(+) [RHEA:51912]
  10-formyltetrahydrofolyl-(gamma-L-Glu)(n) + L-glutamate + ATP = 10-formyltetrahydrofolyl-(gamma-L-Glu)(n+1) + ADP + phosphate + H(+) [RHEA:51904]

Sub-pathway: 5,6,7,8-tetrahydrofolate from 7,8-dihydrofolate
Step 1 of 1: dihydrofolate reductase (EC 1.5.1.3). Genes: SAMN05216229_104242 (A0A1I5S8C0)
  (6S)-5,6,7,8-tetrahydrofolate + NADP(+) = 7,8-dihydrofolate + NADPH + H(+) [RHEA:15009]

Not placed at a step:
Other members. Genes: SAMN05216229_10431 (A0A1I5RU91), SAMN05216229_10841 (A0A1I5UCX5)
